Valine, leucine and isoleucine biosynthesis - Pantoea rwandensis
KEGG pathway kln00290
Organism: Pantoea rwandensis (Prokaryotes > Bacteria > Enterobacteria > Pantoea)
The steps and any description are KEGG's general ones. This genome's genes are matched to them by orthology.
Class: Metabolism > Amino acid metabolism

[Valine/isoleucine biosynthesis, pyruvate => valine / 2-oxobutanoate => isoleucine (module M00019, complete in this genome)]
(1) Pyruvate => (S)-2-Acetolactate. (S)-2-Acetolactate + CO2 <=> 2 Pyruvate (R00226, EC 2.2.1.6). Catalysed by acetolactate synthase I/II/III large subunit: LH22_03135, LH22_18945; acetolactate synthase I/III small subunit: ilvH (LH22_18940); acetolactate synthase II small subunit: ilvM (LH22_03140).
(2) (S)-2-Acetolactate <=> 3-Hydroxy-3-methyl-2-oxobutanoic acid (R05071, EC 1.1.1.86). Catalysed by ketol-acid reductoisomerase: LH22_03165.
(3) 3-Hydroxy-3-methyl-2-oxobutanoic acid <=> (R)-2,3-Dihydroxy-3-methylbutanoate. (R)-2,3-Dihydroxy-3-methylbutanoate + NADP+ <=> 3-Hydroxy-3-methyl-2-oxobutanoic acid + NADPH + H+ (R04440, EC 1.1.1.86). Catalysed by ketol-acid reductoisomerase: LH22_03165.
* Alternative to steps 2-3: (S)-2-Acetolactate => (R)-2,3-Dihydroxy-3-methylbutanoate. (R)-2,3-Dihydroxy-3-methylbutanoate + NADP+ <=> (S)-2-Acetolactate + NADPH + H+ (R04439, EC 1.1.1.86). Catalysed by ketol-acid reductoisomerase: LH22_03165.
(4) (R)-2,3-Dihydroxy-3-methylbutanoate => 3-Methyl-2-oxobutanoic acid. (R)-2,3-Dihydroxy-3-methylbutanoate <=> 3-Methyl-2-oxobutanoic acid + H2O (R04441, EC 4.2.1.9). Catalysed by dihydroxy-acid dehydratase: LH22_03150.
(5) 3-Methyl-2-oxobutanoic acid => L-Valine. L-Valine + 2-Oxoglutarate <=> 3-Methyl-2-oxobutanoic acid + L-Glutamate (R01214, EC 2.6.1.42). Catalysed by branched-chain amino acid aminotransferase: LH22_03145.
(6) New starting compound: 2-Oxobutanoate => (S)-2-Aceto-2-hydroxybutanoate. Pyruvate + 2-Oxobutanoate <=> (S)-2-Aceto-2-hydroxybutanoate + CO2 (R08648, EC 2.2.1.6). Catalysed by acetolactate synthase I/II/III large subunit: LH22_03135, LH22_18945; acetolactate synthase I/III small subunit: ilvH; acetolactate synthase II small subunit: ilvM.
(7) (S)-2-Aceto-2-hydroxybutanoate <=> (R)-3-Hydroxy-3-methyl-2-oxopentanoate (R05069, EC 1.1.1.86). Catalysed by ketol-acid reductoisomerase: LH22_03165.
(8) (R)-3-Hydroxy-3-methyl-2-oxopentanoate <=> (R)-2,3-Dihydroxy-3-methylpentanoate. (R)-2,3-Dihydroxy-3-methylpentanoate + NADP+ <=> (R)-3-Hydroxy-3-methyl-2-oxopentanoate + NADPH + H+ (R05068, EC 1.1.1.86). Catalysed by ketol-acid reductoisomerase: LH22_03165.
(9) (R)-2,3-Dihydroxy-3-methylpentanoate => (S)-3-Methyl-2-oxopentanoic acid. (R)-2,3-Dihydroxy-3-methylpentanoate <=> (S)-3-Methyl-2-oxopentanoic acid + H2O (R05070, EC 4.2.1.9). Catalysed by dihydroxy-acid dehydratase: LH22_03150.
(10) (S)-3-Methyl-2-oxopentanoic acid => L-Isoleucine. L-Isoleucine + 2-Oxoglutarate <=> (S)-3-Methyl-2-oxopentanoic acid + L-Glutamate (R02199, EC 2.6.1.42). Catalysed by branched-chain amino acid aminotransferase: LH22_03145.

[Leucine biosynthesis, 2-oxoisovalerate => 2-oxoisocaproate (module M00432, complete in this genome)]
(1) 3-Methyl-2-oxobutanoic acid + Acetyl-CoA => alpha-Isopropylmalate. alpha-Isopropylmalate + CoA <=> Acetyl-CoA + 3-Methyl-2-oxobutanoic acid + H2O (R01213, EC 2.3.3.13). Catalysed by 2-isopropylmalate synthase: LH22_13380, LH22_18950.
(2) alpha-Isopropylmalate <=> (2R,3S)-3-Isopropylmalate. alpha-Isopropylmalate <=> 2-Isopropylmaleate + H2O (R03968, EC 4.2.1.33). Catalysed by 3-isopropylmalate/(R)-2-methylmalate dehydratase large subunit: LH22_18960; 3-isopropylmalate/(R)-2-methylmalate dehydratase small subunit: leuD (LH22_18965). Then: (2R,3S)-3-Isopropylmalate <=> 2-Isopropylmaleate + H2O (R04001, EC 4.2.1.33). Catalysed by 3-isopropylmalate/(R)-2-methylmalate dehydratase large subunit: LH22_18960; 3-isopropylmalate/(R)-2-methylmalate dehydratase small subunit: leuD.
(3) (2R,3S)-3-Isopropylmalate => 4-Methyl-2-oxopentanoate. (2R,3S)-3-Isopropylmalate + NAD+ <=> (2S)-2-Isopropyl-3-oxosuccinate + NADH + H+ (R04426, EC 1.1.1.85). Catalysed by 3-isopropylmalate dehydrogenase: LH22_18955. Then: 4-Methyl-2-oxopentanoate + CO2 <=> (2S)-2-Isopropyl-3-oxosuccinate (R01652). Non-enzymatic.

[Isoleucine biosynthesis, pyruvate => 2-oxobutanoate (module M00535, partly present)]
(1) Pyruvate => (R)-2-Methylmalate. Reaction R07399. No gene is listed for this step.
(2) (R)-2-Methylmalate => 2-Methylmaleate. (R)-2-Methylmalate <=> 2-Methylmaleate + H2O (R03896, EC 4.2.1.35). Catalysed by 3-isopropylmalate/(R)-2-methylmalate dehydratase large subunit: LH22_18960; 3-isopropylmalate/(R)-2-methylmalate dehydratase small subunit: leuD.
(3) 2-Methylmaleate => D-erythro-3-Methylmalate. 2-Methylmaleate + H2O <=> D-erythro-3-Methylmalate (R03898, EC 4.2.1.35). Catalysed by 3-isopropylmalate/(R)-2-methylmalate dehydratase large subunit: LH22_18960; 3-isopropylmalate/(R)-2-methylmalate dehydratase small subunit: leuD.
(4) D-erythro-3-Methylmalate => 2-Oxobutanoate. 2-Oxobutanoate + CO2 + NADH + H+ <=> D-erythro-3-Methylmalate + NAD+ (R00994, EC 1.1.1.85). Catalysed by 3-isopropylmalate dehydrogenase: LH22_18955.

[Further reactions]
* L-Threonine => 2-Oxobutanoate. L-Threonine <=> 2-Oxobutanoate + Ammonia (R00996, EC 4.3.1.19). Catalysed by threonine dehydratase: LH22_03155.
* 3-Methyl-2-oxobutanoic acid <=> L-Valine. L-Valine + Pyruvate <=> 3-Methyl-2-oxobutanoic acid + L-Alanine (R01215, EC 2.6.1.66). Catalysed by valine--pyruvate aminotransferase: avtA (LH22_02140); alanine-synthesizing transaminase: LH22_08925.
* L-Leucine <=> 4-Methyl-2-oxopentanoate. L-Leucine + 2-Oxoglutarate <=> 4-Methyl-2-oxopentanoate + L-Glutamate (R01090, EC 2.6.1.42). Catalysed by branched-chain amino acid aminotransferase: LH22_03145.

[Modules complete in this genome]
* Valine/isoleucine biosynthesis, pyruvate => valine / 2-oxobutanoate => isoleucine (M00019)
* Isoleucine biosynthesis, threonine => 2-oxobutanoate => isoleucine (M00570)
* Leucine biosynthesis, 2-oxoisovalerate => 2-oxoisocaproate (M00432)
